NAD(+) biosynthesis in Vibrio galatheae

Class: Cofactor biosynthesis. Proteins placed by automatic annotation (unreviewed entries).

Sub-pathway: iminoaspartate from L-aspartate (oxidase route)
Step 1 of 1: L-aspartate oxidase (EC 1.4.3.16). Genes: TW81_00275 (A0A0F4NQR4)
  L-aspartate + O2 = iminosuccinate + H2O2 [RHEA:25876]

Sub-pathway: nicotinate D-ribonucleotide from nicotinate
Step 1 of 1: nicotinate phosphoribosyltransferase (EC 6.3.4.21). Genes: pncB (TW81_09995, A0A0F4NMI9)
  5-phospho-alpha-D-ribose 1-diphosphate + nicotinate + ATP + H2O = nicotinate beta-D-ribonucleotide + ADP + phosphate + diphosphate [RHEA:36163]

Sub-pathway: deamido-NAD(+) from nicotinate D-ribonucleotide
Step 1 of 1: nicotinate-nucleotide adenylyltransferase (EC 2.7.7.18). Genes: TW81_03405 (A0A0F4NPC1)
  nicotinate beta-D-ribonucleotide + ATP + H(+) = deamido-NAD(+) + diphosphate [RHEA:22860]

Sub-pathway: NAD(+) from deamido-NAD(+) (ammonia route)
Step 1 of 1: NAD(+) synthase (EC 6.3.1.5). Genes: nadE (TW81_03400, A0A0F4NR73)
  deamido-NAD(+) + NH4(+) + ATP = AMP + diphosphate + NAD(+) + H(+) [RHEA:21188]

Sub-pathway: quinolinate from iminoaspartate
Step 1 of 1: quinolinate synthase (EC 2.5.1.72). Genes: nadA (TW81_09220, A0A0F4NM75)
  iminosuccinate + dihydroxyacetone phosphate = quinolinate + phosphate + 2 H2O + H(+) [RHEA:25888]

Not placed at a step:
Other members. Genes: TW81_07525 (A0A0F4NK94)
